A KEGG organism pathway
Organism: Aythya fuligula (tufted duck) (Eukaryotes > Animals > Birds > Anseriformes)
Projected from a reference pathway through KEGG orthologs, so not all of it need apply to this organism.

Reactions:
- 2-Oxo-3-hydroxy-4-phosphobutanoate <=> O-Phospho-4-hydroxy-L-threonine. O-Phospho-4-hydroxy-L-threonine + 2-Oxoglutarate <=> 2-Oxo-3-hydroxy-4-phosphobutanoate + L-Glutamate (R05085, EC 2.6.1.52). Catalysed by phosphoserine aminotransferase: PSAT1 (116500887).
- Pyridoxine phosphate => Pyridoxal phosphate. Pyridoxine phosphate + Oxygen <=> Hydrogen peroxide + Pyridoxal phosphate (R00278, EC 1.4.3.5). Catalysed by pyridoxamine 5'-phosphate oxidase: PNPO (116498440).
- Pyridoxal => Pyridoxal phosphate. ATP + Pyridoxal <=> ADP + Pyridoxal phosphate (R00174, EC 2.7.1.35). Catalysed by pyridoxine kinase: PDXK (116486068).
- Pyridoxal phosphate => Pyridoxal. Pyridoxal phosphate + H2O <=> Pyridoxal + Orthophosphate (R00173, EC 3.1.3.74). Catalysed by pyridoxal phosphatase: PDXP (116492858); pyridoxal phosphate phosphatase PHOSPHO2: PHOSPHO2 (116490541).
- Pyridoxal => 4-Pyridoxate. Pyridoxal + Oxygen + H2O <=> 4-Pyridoxate + Hydrogen peroxide (R01709, EC 1.2.3.1). Catalysed by aldehyde oxidase: AOX1 (116490590).
- Pyridoxine <=> Pyridoxal. Pyridoxine + Oxygen <=> Pyridoxal + Hydrogen peroxide (R01711, EC 1.4.3.5). Catalysed by pyridoxamine 5'-phosphate oxidase: PNPO.
- Pyridoxine => Pyridoxine phosphate. ATP + Pyridoxine <=> ADP + Pyridoxine phosphate (R01909, EC 2.7.1.35). Catalysed by pyridoxine kinase: PDXK.
- Pyridoxine phosphate => Pyridoxine. Pyridoxine + Orthophosphate <=> Pyridoxine phosphate + H2O (R01911, EC 3.1.3.74). Catalysed by pyridoxal phosphatase: PDXP; pyridoxal phosphate phosphatase PHOSPHO2: PHOSPHO2.
- Pyridoxamine phosphate => Pyridoxal phosphate. Pyridoxamine phosphate + H2O + Oxygen <=> Pyridoxal phosphate + Ammonia + Hydrogen peroxide (R00277, EC 1.4.3.5). Catalysed by pyridoxamine 5'-phosphate oxidase: PNPO.
- Pyridoxamine <=> Pyridoxal. Pyridoxamine + H2O + Oxygen <=> Pyridoxal + Ammonia + Hydrogen peroxide (R01710, EC 1.4.3.5). Catalysed by pyridoxamine 5'-phosphate oxidase: PNPO.
- Pyridoxamine => Pyridoxamine phosphate. ATP + Pyridoxamine <=> ADP + Pyridoxamine phosphate (R02493, EC 2.7.1.35). Catalysed by pyridoxine kinase: PDXK.
- Pyridoxamine phosphate => Pyridoxamine. Pyridoxamine + Orthophosphate <=> Pyridoxamine phosphate + H2O (R02494, EC 3.1.3.74). Catalysed by pyridoxal phosphatase: PDXP; pyridoxal phosphate phosphatase PHOSPHO2: PHOSPHO2.

This pathway is Vitamin B6 metabolism - Aythya fuligula (tufted duck).
KEGG pathway aful00750
Class: Metabolism > Metabolism of cofactors and vitamins
